L-lysine biosynthesis via DAP pathway in Sphingomonas psychrotolerans

Class: Amino-acid biosynthesis. Proteins placed by automatic annotation (unreviewed entries).

Sub-pathway: (S)-tetrahydrodipicolinate from L-aspartate
Step 1 of 4: aspartate kinase (EC 2.7.2.4). Genes: CVN68_12910 (A0A2K8MFV9)
  L-aspartate + ATP = 4-phospho-L-aspartate + ADP [RHEA:23776]
Step 2 of 4: aspartate-semialdehyde dehydrogenase (EC 1.2.1.11). Genes: asd (CVN68_01560, A0A2K8MAC4)
  L-aspartate 4-semialdehyde + phosphate + NADP(+) = 4-phospho-L-aspartate + NADPH + H(+) [RHEA:24284]
Step 3 of 4: 4-hydroxy-tetrahydrodipicolinate synthase (EC 4.3.3.7). Genes: dapA (CVN68_03850, A0A2K8MBG1)
  L-aspartate 4-semialdehyde + pyruvate = (2S,4S)-4-hydroxy-2,3,4,5-tetrahydrodipicolinate + H2O + H(+) [RHEA:34171]

Sub-pathway: LL-2,6-diaminopimelate from (S)-tetrahydrodipicolinate (succinylase route)
Step 1 of 3: 2,3,4,5-tetrahydropyridine-2,6-dicarboxylate N-succinyltransferase (EC 2.3.1.117). Genes: dapD (CVN68_19485, A0A2K8MJ05)
  (S)-2,3,4,5-tetrahydrodipicolinate + succinyl-CoA + H2O = (S)-2-succinylamino-6-oxoheptanedioate + CoA [RHEA:17325]
Step 3 of 3: succinyl-diaminopimelate desuccinylase (EC 3.5.1.18). Genes: dapE (CVN68_00055, A0A2K8MFR9)
  N-succinyl-(2S,6S)-2,6-diaminopimelate + H2O = (2S,6S)-2,6-diaminopimelate + succinate [RHEA:22608]

Sub-pathway: DL-2,6-diaminopimelate from LL-2,6-diaminopimelate
Step 1 of 1: diaminopimelate epimerase (EC 5.1.1.7). Genes: dapF (CVN68_16545, A0A2K8MHL5)
  (2S,6S)-2,6-diaminopimelate = meso-2,6-diaminopimelate [RHEA:15393]

Sub-pathway: L-lysine from DL-2,6-diaminopimelate
Step 1 of 1: diaminopimelate decarboxylase (EC 4.1.1.20). Genes: lysA (CVN68_13895, A0A2K8MK49)
  meso-2,6-diaminopimelate + H(+) = L-lysine + CO2 [RHEA:15101]
